Lacto-N-neotetraose biosynthesis in Basilea psittacipulmonis DSM 24701

Class: Glycan metabolism. Proteins placed by automatic annotation (unreviewed entries).

Other members. Genes: IX83_00230 (A0A077DAN8), IX83_07595 (A0A077DEA8), IX83_00210 (A0A077DEW2), IX83_00255 (A0A077DFM0)
